Glycogen metabolism in Mohoua ochrocephala

Class: Glycan biosynthesis. Proteins placed by automatic annotation (unreviewed entries).

Other members. Genes: Phka1 (MOHOCH_R11929, A0A7K7X136), Phkb (MOHOCH_R05669, A0A7K7XDA6), Phka2 (MOHOCH_R03477, A0A7K7XID3)
